AGORA2 Klebsiella oxytoca JKo3: Glycine, serine, alanine, and threonine metabolism
Organism: Klebsiella oxytoca JKo3
23 reactions and 32 genes.
Reactions are grouped by the subsystem they have in other AGORA2 strains.

reaction | equation | compartment | EC | gene rule | PMID
AACTOOR: Aminoacetone:Oxygen Oxidoreductase (Deaminating) (Flavin-Containing) | ammonioacetone + H2O + O2 => Hydrogen peroxide + methylglyoxal + Ammonium | cytoplasm | 1.4.3.21, 1.4.3.4, 1.4.3.6 | Klebsiella_oxytoca_JKo3__.RAST.CDS.2584 | -
ASPKi: aspartate kinase, irreversible | L-aspartate + ATP => 4-Phospho-L-aspartate + ADP | cytoplasm | - | Klebsiella_oxytoca_JKo3__.RAST.CDS.267 or Klebsiella_oxytoca_JKo3__.RAST.CDS.95 or Klebsiella_oxytoca_JKo3__.RAST.CDS.750 | -
ASAD: aspartate-semialdehyde dehydrogenase | L-Aspartate 4-semialdehyde + NADP+ + phosphate <=> 4-Phospho-L-aspartate + H+ + NADPH | cytoplasm | 1.2.1.11 | Klebsiella_oxytoca_JKo3__.RAST.CDS.5410 or Klebsiella_oxytoca_JKo3__.RAST.CDS.2551 | -
CHOLD: choline dehydrogenase | Choline + NAD+ => betaine aldehyde + H+ + NADH | cytoplasm | 1.1.1.-, 1.1.1.1 | Klebsiella_oxytoca_JKo3__.RAST.CDS.1495 | -
BETALDHx: betaine-aldehyde dehydrogenase | betaine aldehyde + H2O + NAD+ => glycine betaine + 2 H+ + NADH | cytoplasm | 1.2.1.8 | Klebsiella_oxytoca_JKo3__.RAST.CDS.1496 | -
BETALDHy: betaine-aldehyde dehydrogenase | betaine aldehyde + H2O + NADP+ => glycine betaine + 2 H+ + NADPH | cytoplasm | 1.2.1.8 | Klebsiella_oxytoca_JKo3__.RAST.CDS.1496 | -
HSDx: homoserine dehydrogenase (NADH) | L-homoserine + NAD+ <=> L-Aspartate 4-semialdehyde + H+ + NADH | cytoplasm | 1.1.1.3 | Klebsiella_oxytoca_JKo3__.RAST.CDS.95 or Klebsiella_oxytoca_JKo3__.RAST.CDS.750 | -
HSDy: homoserine dehydrogenase (NADPH) | L-homoserine + NADP+ <=> L-Aspartate 4-semialdehyde + H+ + NADPH | cytoplasm | 1.1.1.3 | Klebsiella_oxytoca_JKo3__.RAST.CDS.95 or Klebsiella_oxytoca_JKo3__.RAST.CDS.750 | -
HSK: homoserine kinase | ATP + L-homoserine => ADP + H+ + O-phosphonato-L-homoserine(2-) | cytoplasm | 2.7.1.39 | Klebsiella_oxytoca_JKo3__.RAST.CDS.751 | -
THRS: Threonine Synthase | H2O + O-phosphonato-L-homoserine(2-) => phosphate + L-threonine | cytoplasm | 4.2.3.1 | Klebsiella_oxytoca_JKo3__.RAST.CDS.752 | -
THRAi: Threonine aldolase | L-threonine => Acetaldehyde + Glycine | cytoplasm | - | Klebsiella_oxytoca_JKo3__.RAST.CDS.1884 | -
GCCa: glycine-cleavage complex | Glycine + H+ + Lipoylprotein => S-Aminomethyldihydrolipoylprotein + CO2 | cytoplasm | 1.4.4.2 | Klebsiella_oxytoca_JKo3__.RAST.CDS.4910 | -
GCCb: glycine cleavage complex | S-Aminomethyldihydrolipoylprotein + 5,6,7,8-Tetrahydrofolate => Dihydrolipolprotein + 5,10-Methylenetetrahydrofolate + Ammonium | cytoplasm | 2.1.2.10 | Klebsiella_oxytoca_JKo3__.RAST.CDS.4911 and Klebsiella_oxytoca_JKo3__.RAST.CDS.4912 | -
GCCc: glycine-cleavage complex | Dihydrolipolprotein + NAD+ => H+ + Lipoylprotein + NADH | cytoplasm | 1.8.1.4 | Klebsiella_oxytoca_JKo3__.RAST.CDS.884 or (Klebsiella_oxytoca_JKo3__.RAST.CDS.4911 and Klebsiella_oxytoca_JKo3__.RAST.CDS.4910) or (Klebsiella_oxytoca_JKo3__.RAST.CDS.4911 and unknown genes | -
GHMT2r: Glycine Hydroxymethyltransferase, Reversible | L-serine + 5,6,7,8-Tetrahydrofolate <=> Glycine + H2O + 5,10-Methylenetetrahydrofolate | cytoplasm | 2.1.2.1 | Klebsiella_oxytoca_JKo3__.RAST.CDS.4415 | -
GLYATi: glycine C-acetyltransferase irreversible | Acetyl-CoA + Glycine => L-2-amino-3-oxobutanoic acid + CoA | cytoplasm | - | Klebsiella_oxytoca_JKo3__.RAST.CDS.5624 | -
THRD: L-threonine dehydrogenase | NAD+ + L-threonine => L-2-amino-3-oxobutanoic acid + H+ + NADH | cytoplasm | 1.1.1.103 | Klebsiella_oxytoca_JKo3__.RAST.CDS.5623 | -
THRD_L: L-Threonine Deaminase | L-threonine => 2-Oxobutanoate + Ammonium | cytoplasm | 4.3.1.19 | Klebsiella_oxytoca_JKo3__.RAST.CDS.124 | -
PGCDr: 3-Phospho-D-glycerateNAD+ 2-oxidoreductase | 3-Phospho-D-glycerate + NAD+ <=> 3-phosphonatooxypyruvate(3-) + H+ + NADH | cytoplasm | 1.1.1.95 | Klebsiella_oxytoca_JKo3__.RAST.CDS.1547 or Klebsiella_oxytoca_JKo3__.RAST.CDS.1546 or Klebsiella_oxytoca_JKo3__.RAST.CDS.5478 or Klebsiella_oxytoca_JKo3__.RAST.CDS.4919 or Klebsiella_oxytoca_JKo3__.RAST.CDS.2956 or Klebsiella_oxytoca_JKo3__.RAST.CDS.4490 or Klebsiella_oxytoca_JKo3__.RAST.CDS.5788 | -
PSERT: Phosphoserine Transaminase | 3-phosphonatooxypyruvate(3-) + L-glutamate => 2-Oxoglutarate + O-Phospho-L-serine | cytoplasm | 2.6.1.52 | Klebsiella_oxytoca_JKo3__.RAST.CDS.1923 | -
PSP_L: Phosphoserine Phosphatase (L-Serine) | H2O + O-Phospho-L-serine => phosphate + L-serine | cytoplasm | 3.1.3.3 | Klebsiella_oxytoca_JKo3__.RAST.CDS.735 or Klebsiella_oxytoca_JKo3__.RAST.CDS.1993 or Klebsiella_oxytoca_JKo3__.RAST.CDS.1087 | -
SPTc: serine-pyruvate aminotransferase | Pyruvate + L-serine <=> L-alanine + 3-hydroxypyruvate | cytoplasm | 2.6.1.51 | Klebsiella_oxytoca_JKo3__.RAST.CDS.2076 and Klebsiella_oxytoca_JKo3__.RAST.CDS.2076 | -
SERD_D: d_Serine deaminase | D-serine => Ammonium + Pyruvate | cytoplasm | 4.3.1.18 | Klebsiella_oxytoca_JKo3__.RAST.CDS.5775 | -

Genes: Klebsiella_oxytoca_JKo3__.RAST.CDS.2584, Klebsiella_oxytoca_JKo3__.RAST.CDS.5410, Klebsiella_oxytoca_JKo3__.RAST.CDS.2551, Klebsiella_oxytoca_JKo3__.RAST.CDS.267, Klebsiella_oxytoca_JKo3__.RAST.CDS.95, Klebsiella_oxytoca_JKo3__.RAST.CDS.750, Klebsiella_oxytoca_JKo3__.RAST.CDS.1496, Klebsiella_oxytoca_JKo3__.RAST.CDS.1495, Klebsiella_oxytoca_JKo3__.RAST.CDS.4910, Klebsiella_oxytoca_JKo3__.RAST.CDS.4911, Klebsiella_oxytoca_JKo3__.RAST.CDS.4912, Klebsiella_oxytoca_JKo3__.RAST.CDS.884, Klebsiella_oxytoca_JKo3__.RAST.CDS.4415, Klebsiella_oxytoca_JKo3__.RAST.CDS.5624, Klebsiella_oxytoca_JKo3__.RAST.CDS.751, Klebsiella_oxytoca_JKo3__.RAST.CDS.1547, Klebsiella_oxytoca_JKo3__.RAST.CDS.1546, Klebsiella_oxytoca_JKo3__.RAST.CDS.5478, Klebsiella_oxytoca_JKo3__.RAST.CDS.4919, Klebsiella_oxytoca_JKo3__.RAST.CDS.2956, Klebsiella_oxytoca_JKo3__.RAST.CDS.4490, Klebsiella_oxytoca_JKo3__.RAST.CDS.5788, Klebsiella_oxytoca_JKo3__.RAST.CDS.1923, Klebsiella_oxytoca_JKo3__.RAST.CDS.735, Klebsiella_oxytoca_JKo3__.RAST.CDS.1993, Klebsiella_oxytoca_JKo3__.RAST.CDS.1087, Klebsiella_oxytoca_JKo3__.RAST.CDS.5775, Klebsiella_oxytoca_JKo3__.RAST.CDS.2076, Klebsiella_oxytoca_JKo3__.RAST.CDS.1884, Klebsiella_oxytoca_JKo3__.RAST.CDS.5623, Klebsiella_oxytoca_JKo3__.RAST.CDS.124, Klebsiella_oxytoca_JKo3__.RAST.CDS.752